Glycerophospholipid metabolism - Thermosediminibacter oceani
KEGG pathway toc00564
Organism: Thermosediminibacter oceani (Prokaryotes > Bacteria > Clostridia > Thermosediminibacter)
Projected from a reference pathway through KEGG orthologs, so not all of it need apply to this organism.
Class: Metabolism > Lipid metabolism

## Reactions
Phosphatidate => CDP-diacylglycerol. CTP + Phosphatidate <=> Diphosphate + CDP-diacylglycerol (R01799, EC 2.7.7.41). Catalysed by phosphatidate cytidylyltransferase: Toce_1252.
1,2-Diacyl-sn-glycerol => Phosphatidate. ATP + 1,2-Diacyl-sn-glycerol <=> ADP + Phosphatidate (R02240, EC 2.7.1.107). Catalysed by diacylglycerol kinase (ATP): Toce_0922.
sn-Glycerol 3-phosphate <=> Glycerone phosphate. sn-Glycerol 3-phosphate + NAD+ <=> Glycerone phosphate + NADH + H+ (R00842, EC 1.1.1.94). Catalysed by glycerol-3-phosphate dehydrogenase (NAD(P)+): Toce_0979.
1-Acyl-sn-glycerol 3-phosphate => Phosphatidate. Phosphatidate + CoA <=> 1-Acyl-sn-glycerol 3-phosphate + Acyl-CoA (R02241, EC 2.3.1.51). Catalysed by 1-acyl-sn-glycerol-3-phosphate acyltransferase: Toce_1155, Toce_0067.
2,3-Bis-(O-geranylgeranyl)-sn-glycerol 1-phosphate => 2,3-Bis-(O-phytanyl)-sn-glycerol 1-phosphate. 2,3-Bis-(O-phytanyl)-sn-glycerol 1-phosphate + 8 NAD+ <=> 2,3-Bis-(O-geranylgeranyl)-sn-glycerol 1-phosphate + 8 NADH + 8 H+ (R10325, EC 1.3.1.101). Catalysed by digeranylgeranylglycerophospholipid reductase: Toce_0251.
2,3-Bis-(O-geranylgeranyl)-sn-glycerol 1-phosphate => 2,3-Bis-(O-phytanyl)-sn-glycerol 1-phosphate. 2,3-Bis-(O-phytanyl)-sn-glycerol 1-phosphate + 8 NADP+ <=> 2,3-Bis-(O-geranylgeranyl)-sn-glycerol 1-phosphate + 8 NADPH + 8 H+ (R10326, EC 1.3.1.101). Catalysed by digeranylgeranylglycerophospholipid reductase: Toce_0251.
2,3-Bis-(O-geranylgeranyl)-sn-glycerol 1-phosphate => 2,3-Bis-(O-phytanyl)-sn-glycerol 1-phosphate. 2,3-Bis-(O-phytanyl)-sn-glycerol 1-phosphate + Acceptor <=> 2,3-Bis-(O-geranylgeranyl)-sn-glycerol 1-phosphate + Reduced acceptor (R10331, EC 1.3.7.11). Catalysed by digeranylgeranylglycerophospholipid reductase: Toce_0251.
sn-Glycerol 3-phosphate <=> Glycerone phosphate. sn-Glycerol 3-phosphate + NADP+ <=> Glycerone phosphate + NADPH + H+ (R00844, EC 1.1.1.94). Catalysed by glycerol-3-phosphate dehydrogenase (NAD(P)+): Toce_0979.
sn-Glycerol 3-phosphate => 1-Acyl-sn-glycerol 3-phosphate. Acyl phosphate + sn-Glycerol 3-phosphate <=> 1-Acyl-sn-glycerol 3-phosphate + Orthophosphate (R12241, EC 2.3.1.275). Catalysed by acyl phosphate:glycerol-3-phosphate acyltransferase: Toce_1978.
